One subsystem of EMBL GEMs Facklamia sourekii ATCC 700629, a genome-scale metabolic model of Facklamia sourekii ATCC 700629: 3 reactions and 2 genes.
The model file names no subsystems; reactions are grouped by the subsystem or pathway that their identifiers have in BiGG, VMH, KEGG or MetaCyc, so a group may be only a fragment of its pathway.

1. Acetyl CoA C acyltransferase  dodecanoyl CoA
   Acetyl-CoA + Dodecanoyl CoA n C120CoA <-> 3-Oxotetradecanoyl-CoA + CoA  (cytosol)

2. Acyl CoA dehydrogenase  dodecanoyl CoA
   NAD+ + Dodecanoyl CoA n C120CoA <-> H+ + NADH + Trans Dodec 2 enoyl CoA  (cytosol)

3. B-ketoacyl synthetase (n-C14:0), EC 2.3.1.41
   Acetyl-CoA + 17 H+ + 6 Malonyl-CoA + 12 NADPH -> 6 CO2 + 7 CoA + 5 H2O + 12 NADP+ + Tetradecanoate (n-C14:0)  (cytosol)
   Genes: WP_028118590.1 and WP_084543880.1

Subsystem: Lipids